Organism: Tyto alba. Proteins placed by automatic annotation (unreviewed entries).

Other members. Genes: N341_04518 (A0A093EVE3)

Pathway: guanine degradation (purine metabolism) in Tyto alba.
